Coenzyme A biosynthesis in Parasedimentitalea marina

Class: Cofactor biosynthesis. Proteins placed by automatic annotation (unreviewed entries).

Sub-pathway: CoA from (R)-pantothenate
Step 1 of 5: pantothenate kinase (EC 2.7.1.33). Genes: coaX (EBB79_06685, A0A3T0N0T4)
  (R)-pantothenate + ATP = (R)-4'-phosphopantothenate + ADP + H(+) [RHEA:16373]
Step 3 of 5: phosphopantothenoylcysteine decarboxylase (EC 4.1.1.36); phosphopantothenate--cysteine ligase (CTP) (EC 6.3.2.5). Genes: coaBC (EBB79_17720, A0A3T0N692)
  N-[(R)-4-phosphopantothenoyl]-L-cysteine + H(+) = (R)-4'-phosphopantetheine + CO2 [RHEA:16793]
  (R)-4'-phosphopantothenate + L-cysteine + CTP = N-[(R)-4-phosphopantothenoyl]-L-cysteine + CMP + diphosphate + H(+) [RHEA:19397]
Step 4 of 5: pantetheine-phosphate adenylyltransferase (EC 2.7.7.3). Genes: coaD (EBB79_15295, A0A3T0N8W0)
  (R)-4'-phosphopantetheine + ATP + H(+) = 3'-dephospho-CoA + diphosphate [RHEA:19801]
Step 5 of 5: dephospho-CoA kinase (EC 2.7.1.24). Genes: coaE (EBB79_20705, A0A3T0N7X6)
  3'-dephospho-CoA + ATP = ADP + CoA + H(+) [RHEA:18245]
